Chlorocyclohexane and chlorobenzene degradation - Ponticoccus alexandrii
KEGG pathway palx00361
Organism: Ponticoccus alexandrii (Prokaryotes > Bacteria > Alphaproteobacteria > Ponticoccus)
Derived from the reference map by orthology, which does not show that the pathway is active here.
Class: Metabolism > Xenobiotics biodegradation and metabolism

Reactions
  Chloroacetic acid => Glycolate. Chloroacetic acid + H2O <=> Glycolate + Hydrochloric acid (R05287, EC 3.8.1.2). Catalysed by 2-haloacid dehalogenase: GQA70_17110, GQA70_23450, GQA70_06945.
  4-Chlorocatechol => 5-Chloro-2-hydroxymuconic semialdehyde. 4-Chlorocatechol + Oxygen <=> 5-Chloro-2-hydroxymuconic semialdehyde (R05406, EC 1.13.11.2). Catalysed by catechol 2,3-dioxygenase: GQA70_15510; catechol 2,3-dioxygenase: GQA70_02975.
